EMBL GEMs Marinomonas profundimaris D104: Pyruvate metabolism
Organism: Marinomonas profundimaris D104
10 reactions and 14 genes.
The model file names no subsystems; reactions are grouped by the subsystem or pathway that their identifiers have in BiGG, VMH, KEGG or MetaCyc, so a group may be only a fragment of its pathway.

1. Acetate kinase (ACKr), EC 2.7.2.15
   Acetate + ATP <-> Acetyl phosphate + ADP  (cytosol)
   Genes: WP_024024144.1

2. Phosphotransacetylase (PTAr), EC 2.3.1.8
   Acetyl-CoA + Phosphate <-> Acetyl phosphate + CoA  (cytosol)
   Genes: WP_024024145.1

3. Acetyl-CoA synthetase (ACS), EC 6.2.1.1
   Acetate + ATP + CoA -> Acetyl-CoA + AMP + Diphosphate  (cytosol)
   Genes: WP_024024901.1

4. Aldose reductase (acetol) (ALR3)
   Acetol + H+ + NADPH -> (S)-Propane-1,2-diol + NADP+  (cytosol)

5. (S)-Malate:(acceptor) oxidoreductase (DMALRED), EC 1.1.5.4
   FAD + L-Malate -> FADH2 + Oxaloacetate  (cytosol)
   Genes: WP_084546038.1

6. Oxaloacetate decarboxylase (OAADC), EC 4.1.1.3
   H+ + Oxaloacetate -> CO2 + Pyruvate  (cytosol)
   Genes: WP_024022991.1 or (WP_024023482.1 and WP_024023483.1 and WP_031214661.1)

7. D-lactate dehydrogenase (LDH_D), EC 1.1.1.28
   D-Lactate + NAD+ <-> H+ + NADH + Pyruvate  (cytosol)
   Genes: WP_024022618.1 or WP_024024923.1

8. D-Lactaldehyde NAD+ oxidoreductase (glutathione-formylating) (LALDO)
   Reduced glutathione + D-Lactaldehyde + NAD+ <-> H+ + (R)-S-Lactoylglutathione + NADH  (cytosol)
   Genes: WP_024024610.1

9. Alcohol dehydrogenase  reverse rxn  acetaldehyde   ethanol (ALCD2ir), EC 1.1.1.71
   Acetaldehyde + H+ + NADH -> Ethanol + NAD+  (cytosol)
   Genes: WP_024024286.1 or WP_024025434.1

10. Alcohol dehydrogenase (ethanol) (ALCD2x), EC 1.1.1.71
   Ethanol + NAD+ <-> Acetaldehyde + H+ + NADH  (cytosol)
   Genes: WP_024024286.1 or WP_024024458.1 or WP_024024610.1 or WP_024025434.1